5-phospho-alpha-D-ribose 1-diphosphate biosynthesis in Thermus oshimai JL-2

Class: Metabolic intermediate biosynthesis. Proteins placed by automatic annotation (unreviewed entries).

Sub-pathway: 5-phospho-alpha-D-ribose 1-diphosphate from D-ribose 5-phosphate (route I)
Step 1 of 1: ribose-phosphate diphosphokinase (EC 2.7.6.1). Genes: prs (Theos_0395, K7QY34)
  D-ribose 5-phosphate + ATP = 5-phospho-alpha-D-ribose 1-diphosphate + AMP + H(+) [RHEA:15609]

Not placed at a step:
Member: phosphopentomutase (EC 5.4.2.7). Genes: deoB (Theos_0211, K7QVK7)
  alpha-D-ribose 1-phosphate = D-ribose 5-phosphate [RHEA:18793]
  2-deoxy-alpha-D-ribose 1-phosphate = 2-deoxy-D-ribose 5-phosphate [RHEA:27658]
